Organism: Parabacteroides johnsonii DSM 18315
Category: Metabolite Pathway / Metabolic
Propagated by homology from SMP0000912

Proteins:
Pyruvate dehydrogenase

Genes in the diagram:
PRABACTJOHN_01171

Compounds and other labels in the diagram:
6-Phosphogluconic acid; 6-Phosphonoglucono-D-lactone; Carbon dioxide; Chorismate; D-Erythrose 4-phosphate; D-Glyceraldehyde 3-phosphate; D-Ribose 5-phosphate; D-Ribulose 5-phosphate; D-Sedoheptulose 7-phosphate; Hydrogen Ion; NADP; NADPH; Water; Xylulose 5-phosphate; β-D-Fructose 6-phosphate; β-D-Glucose 6-phosphate

Pathway: Pentose Phosphate Pathway (SMP0509005)